Organism: Hydrogenispora ethanolica. Proteins placed by automatic annotation (unreviewed entries).

Sub-pathway: L-homocysteine from S-adenosyl-L-homocysteine
Step 1 of 1: adenosylhomocysteinase (EC 3.13.2.1). Genes: ahcY (EDC14_103249, A0A4R1R857)
  S-adenosyl-L-homocysteine + H2O = L-homocysteine + adenosine [RHEA:21708]

Pathway: L-homocysteine biosynthesis (amino-acid biosynthesis) in Hydrogenispora ethanolica.
